L-alanine degradation via dehydrogenase pathway in Brachybacterium muris UCD-AY4

Class: Amino-acid degradation. Proteins placed by automatic annotation (unreviewed entries).

Sub-pathway: NH(3) and pyruvate from L-alanine
Step 1 of 1: alanine dehydrogenase (EC 1.4.1.1). Genes: D641_0111355 (A0A022KRY3)
  L-alanine + NAD(+) + H2O = pyruvate + NH4(+) + NADH + H(+) [RHEA:18405]
